A KEGG organism pathway
Organism: Kwoniella dendrophila (Eukaryotes > Fungi > Basidiomycetes > Tremellomycetes)
Projected from a reference pathway through KEGG orthologs, so not all of it need apply to this organism.

Genes
* L201_003160 (91093830): alpha-mannosidase [K01191; EC 3.2.1.24]
* L201_007069 (91097738): alpha-mannosidase [K01191; EC 3.2.1.24]
* L201_000469 (91091141): beta-mannosidase [K01192; EC 3.2.1.25]

The pathway described above: Other glycan degradation - Kwoniella dendrophila
KEGG pathway kep00511
Class: Metabolism > Glycan biosynthesis and metabolism
